UDP-alpha-D-glucuronate biosynthesis in Psychroserpens burtonensis

Class: Nucleotide-sugar biosynthesis. Proteins placed by automatic annotation (unreviewed entries).

Sub-pathway: UDP-alpha-D-glucuronate from UDP-alpha-D-glucose
Step 1 of 1: UDP-glucose 6-dehydrogenase (EC 1.1.1.22). Genes: ES692_04290 (A0A5C7BAZ7)
  UDP-alpha-D-glucose + 2 NAD(+) + H2O = UDP-alpha-D-glucuronate + 2 NADH + 3 H(+) [RHEA:23596]
